Cell cycle organisation > germline development > embryogenesis > regulatory factor (GCD1)
Elaeis guineensis, MapMan bin assignment (PLAZA 5.0)

Identifier: 13.7.4.3
Parent bin: Cell cycle organisation > germline development > embryogenesis

Genes assigned to this bin (2):
- p5.00_sc00055_p0070
- p5.00_sc00198_p0031
